Organism: Candida albicans SC5314. Proteins placed by automatic annotation (unreviewed entries).

Sub-pathway: riboflavin from 2-hydroxy-3-oxobutyl phosphate and 5-amino-6-(D-ribitylamino)uracil
Step 1 of 2: 6,7-dimethyl-8-ribityllumazine synthase (EC 2.5.1.78). Genes: RIB4 (CAALFM_C105560WA, A0A1D8PDK6)
  (2S)-2-hydroxy-3-oxobutyl phosphate + 5-amino-6-(D-ribitylamino)uracil = 6,7-dimethyl-8-(1-D-ribityl)lumazine + phosphate + 2 H2O + H(+) [RHEA:26152]

Pathway: riboflavin biosynthesis (cofactor biosynthesis) in Candida albicans SC5314.
